Siroheme biosynthesis in Paracoccus haeundaensis

Class: Porphyrin-containing compound metabolism. Proteins placed by automatic annotation (unreviewed entries).

Other members. Genes: cobA (FHD67_13310, A0A5C4R468)
